A KEGG organism pathway
Organism: Oenococcus oeni (Prokaryotes > Bacteria > Bacilli > Oenococcus)
Derived from the reference map by orthology, which does not show that the pathway is active here.

## Reactions
* L-Aspartate => 4-Phospho-L-aspartate. ATP + L-Aspartate <=> ADP + 4-Phospho-L-aspartate (R00480, EC 2.7.2.4). Catalysed by aspartate kinase: OEOE_1544.
* Pyruvate + L-Aspartate 4-semialdehyde => (2S,4S)-4-Hydroxy-2,3,4,5-tetrahydrodipicolinate. L-Aspartate 4-semialdehyde + Pyruvate <=> (2S,4S)-4-Hydroxy-2,3,4,5-tetrahydrodipicolinate + H2O (R10147, EC 4.3.3.7). Catalysed by 4-hydroxy-tetrahydrodipicolinate synthase: OEOE_0774.
* (2S,4S)-4-Hydroxy-2,3,4,5-tetrahydrodipicolinate => 2,3,4,5-Tetrahydrodipicolinate. 2,3,4,5-Tetrahydrodipicolinate + NAD+ + H2O <=> (2S,4S)-4-Hydroxy-2,3,4,5-tetrahydrodipicolinate + NADH + H+ (R04198, EC 1.17.1.8). Catalysed by 4-hydroxy-tetrahydrodipicolinate reductase: OEOE_0775.
* (2S,4S)-4-Hydroxy-2,3,4,5-tetrahydrodipicolinate => 2,3,4,5-Tetrahydrodipicolinate. 2,3,4,5-Tetrahydrodipicolinate + NADP+ + H2O <=> (2S,4S)-4-Hydroxy-2,3,4,5-tetrahydrodipicolinate + NADPH + H+ (R04199, EC 1.17.1.8). Catalysed by 4-hydroxy-tetrahydrodipicolinate reductase: OEOE_0775.

## Other genes on the map
* OEOE_0776: aspartate semialdehyde dehydrogenase [K00133; EC 1.2.1.11]

The pathway described above: Monobactam biosynthesis - Oenococcus oeni
KEGG pathway ooe00261
Class: Metabolism > Biosynthesis of other secondary metabolites

Monobactams are beta-lactam antibiotics containing a monocyclic beta-lactam nucleus, which is structurally different from penicillin and cephalosporin core structures with another fused ring. This diagram shows biosynthesis of nocardicin A, a naturally occurring monobactam, via the pentapeptide formed by condensation of L-4-hydroxyphenylglycine (L-pHPG), L-arginine and L-serine. Other naturally occurring monobactams are also shown but the biosynthetic pathway is not yet fully characterized. Sulfazecin and other 3-aminomonobactamic acid derivatives are derived from serine or threonine, and tabtoxinine-beta-lactam is a phytotoxin. Aztreonam, a synthetic monobactam originally isolated as SQ 26,180 from Chromobacterium violaceum, is the first clinically used monobactam.
